sulfoquinovosyl diacylglycerol biosynthesis

Organism: Cajanus Cajan
Source: PigeonpeaCyc enzyme list, placed on PMN pathways by enzyme name (computationally predicted pathway/genome database)

Steps:
1. UDP-α-D-glucose + sulfite + H+ => UDP-α-D-sulfoquinovopyranose + H2O (EC 3.13.1.1; RXN-1223)
   enzyme: UDP-sulfoquinovose synthase, encoded by CAJAN_42221.1, CAJAN_31369.1
2. UDP-α-D-sulfoquinovopyranose + a 1,2-diacyl-sn-glycerol => a 1,2-diacyl-3-(6-sulfo-α-D-quinovosyl)-sn-glycerol + UDP + H+ (EC 2.4.1; RXN-1224)
   enzyme: sulfoquinovosyldiacylglycerol synthase, encoded by CAJAN_20443.1, CAJAN_29897.1

Genes (4): CAJAN_42221.1, CAJAN_31369.1, CAJAN_20443.1, CAJAN_29897.1

Identifier: PWYQT-4427
Synonyms: SQDG biosynthesis
Pathway class: Fatty Acid and Lipid Biosynthesis
Evidence in the reference record: computational

Summary (from the reference record of this pathway):
Photosynthetic membranes, such as plant chloroplast membranes, need a certain amount of anionic lipids for their proper function. These anionic lipids can be either provided as phospholipids (i.e. phosphatidylglycerol) or sulfolipids (i.e. sulfoquinovosyldiacylglycerol or SQDG). SQDG is also classified as a glycolipid. However the characteristic structure of SQDG is the unique head group constituent sulfoquinovose, which is a derivative of glucose where 6-hydroxy is replaced by sulfonate. The synthesis of SQDG is not crucial under normal growth condition. It only becomes important when phosphate is limited[PMID 9465123]. Under such conditions, the increase of SQDG levels compensates the decrease of phospholipids and ensures a constant proportion of anionic lipids in chloroplast membranes [PMID 14675442].
